# Spinocerebellar ataxia - Macaca mulatta (rhesus monkey)
KEGG pathway mcc05017
Organism: Macaca mulatta (rhesus monkey) (Eukaryotes > Animals > Mammals > Primates)
Projected from a reference pathway through KEGG orthologs, so not all of it need apply to this organism.
Class: Human Diseases > Neurodegenerative disease

The autosomal dominant spinocerebellar ataxias (SCAs) are a group of progressive neurodegenerative diseases characterised by loss of balance and motor coordination due to the primary dysfunction of the cerebellum. Compelling evidence points to major aetiological roles for transcriptional dysregulation, protein aggregation and clearance, autophagy, the ubiquitin-proteasome system, alterations of calcium homeostasis, mitochondria defects, toxic RNA gain-of-function mechanisms and eventual cell death with apoptotic features of neurons during SCA disease progression.

[Interactions and regulation (reference wiring, genes placed by orthology)]
- L-Glutamate activates GRM1 and GRIA1/GRIA2/GRIA3.
- GRM1 activates GNAQ.
- GNAQ activates PLCB2 group (PLCB2, PLCB3, PLCB1, PLCB4).
- PLCB2 group activates Diacylglycerol and D-myo-Inositol 1,4,5-trisphosphate.
- D-myo-Inositol 1,4,5-trisphosphate activates ITPR1/ITPR2/ITPR3.
- Diacylglycerol activates PRKCA/PRKCB/PRKCG.
- PRKCA/PRKCB/PRKCG has lost its interaction with TRPC3.
- Calcium cation activates RYR1.
- ATXN2L group (ATXN2L, ATXN2, ATXN3, 114674839 [ATXN3], 711119 [ATXN3]) activates ITPR1/ITPR2/ITPR3.
- PDYN activates GRIN1 group (GRIN1, GRIN2A, GRIN2B, GRIN2C, GRIN2D, GRIN3A, GRIN3B).
- OMA1 activates OPA1.
- PRKCA/PRKCB/PRKCG inhibits TRPC3.
- SPTBN2 inhibits GRM1.
- ATXN3/114674839 [ATXN3]/711119 [ATXN3] indirectly inhibits the complex of PSMA6 group (PSMA6, PSMA2, PSMA4, PSMA8, PSMA7, PSMA5, PSMA1, PSMA3, PSMB6, PSMB7, PSMB3, PSMB2, PSMB5, PSMB1, PSMB4, 699631 [PSMA6]) + PSMC2 group (PSMC2, PSMC1, PSMC4, PSMC6, PSMC3, PSMC5, PSMD2, PSMD1, PSMD3, PSMD9, PSMD12, PSMD11, PSMD6, PSMD7, PSMD13, PSMD4, PSMD14, PSMD8, ADRM1, SEM1, 693577 [PSMC6]).
- The complex of ERN1 + TRAF2 activates MAP3K5.
- MAP3K5 activates MAPK10/MAPK8/MAPK9.
- ATXN1/ATXN1L inhibits KAT5.
- The complex of KAT5 + RORA has lost its interaction with ITPR1, ATP2A3/ATP2A1/ATP2A2, TRPC3, SLC1A6 and GRM1.
- AMBRA1 activates BECN1/BECN2 by phosphorylation.
- ATXN3/114674839 [ATXN3]/711119 [ATXN3] has lost its interaction with BECN1/BECN2.
- PUM2/PUM1 has lost its interaction with ATXN1/ATXN1L.
- MTOR inhibits ULK1/ULK2 by phosphorylation.
- PIK3C3 activates 1-Phosphatidyl-1D-myo-inositol 3-phosphate.
- 1-Phosphatidyl-1D-myo-inositol 3-phosphate activates WIPI2/WIPI1.
- ATG2B/ATG2A binds WIPI2/WIPI1.
- TBP/TBPL2/TBPL1 has lost its interaction with XBP1 and MYOD1.
- TBP/TBPL2/TBPL1 inhibits RBPJ/RBPJL, SP1, GTF2B and NFYA.
- RELN activates VLDLR.
- VLDLR binds DAB1.
- DAB1 activates PIK3CA group (PIK3CA, PIK3CD, PIK3CB, PIK3R1, PIK3R3, PIK3R2).
- PIK3CA group activates AKT1/AKT2/AKT3.

[Genes]
- PIK3C3 (693918): phosphatidylinositol 3-kinase catalytic subunit type 3 [K00914; EC 2.7.1.137]
- PIK3CA (709959): phosphatidylinositol 4,5-bisphosphate 3-kinase catalytic subunit alpha isoform [K00922; EC 2.7.1.153]
- PIK3CD (710552): phosphatidylinositol 4,5-bisphosphate 3-kinase catalytic subunit delta isoform isoform X1 [K00922; EC 2.7.1.153]
- PIK3CB (716098): phosphatidylinositol 4,5-bisphosphate 3-kinase catalytic subunit beta isoform isoform X1 [K00922; EC 2.7.1.153]
- PIK3R1 (698996): phosphatidylinositol 3-kinase regulatory subunit alpha [K02649]
- PIK3R3 (707310): phosphatidylinositol 3-kinase regulatory subunit gamma [K02649]
- PIK3R2 (719367): phosphatidylinositol 3-kinase regulatory subunit beta [K02649]
- PRKCA (718412): protein kinase C alpha type [K02677; EC 2.7.11.13]
- PSMA1 (701029): proteasome subunit alpha type-1 [K02725; EC 3.4.25.1]
- PSMA2 (701683): proteasome subunit alpha type-2 [K02726; EC 3.4.25.1]
- PSMA3 (700251): proteasome subunit alpha type-3 [K02727; EC 3.4.25.1]
- PSMA4 (710417): proteasome subunit alpha type-4 [K02728; EC 3.4.25.1]
- PSMA5 (698435): proteasome subunit alpha type-5 [K02729; EC 3.4.25.1]
- PSMA6 (695113): proteasome subunit alpha type-6 [K02730; EC 3.4.25.1]
- 699631: LOW QUALITY PROTEIN: proteasome subunit alpha type-6 [K02730; EC 3.4.25.1]
- PSMA8 (710075): proteasome subunit alpha-type 8 isoform X1 [K02731; EC 3.4.25.1]
- PSMA7 (720175): proteasome subunit alpha type-7 [K02731; EC 3.4.25.1]
- PSMB1 (696133): proteasome subunit beta type-1 [K02732; EC 3.4.25.1]
- PSMB2 (712193): proteasome subunit beta type-2 [K02734; EC 3.4.25.1]
- PSMB3 (694318): proteasome subunit beta type-3 [K02735; EC 3.4.25.1]
- PSMB4 (710734): proteasome subunit beta type-4 [K02736; EC 3.4.25.1]
- PSMB5 (677719): proteasome subunit beta type-5 [K02737; EC 3.4.25.1]
- PSMB6 (710028): proteasome subunit beta type-6 [K02738; EC 3.4.25.1]
- PSMB7 (694567): proteasome subunit beta type-7 [K02739; EC 3.4.25.1]
- PSMD2 (705035): 26S proteasome non-ATPase regulatory subunit 2 [K03028]
- PSMD4 (100192390): 26S proteasome non-ATPase regulatory subunit 4 [K03029]
- PSMD14 (701063): 26S proteasome non-ATPase regulatory subunit 14 [K03030]
- PSMD8 (721897): 26S proteasome non-ATPase regulatory subunit 8 [K03031]
- PSMD1 (711724): 26S proteasome non-ATPase regulatory subunit 1 [K03032]
- PSMD3 (698712): 26S proteasome non-ATPase regulatory subunit 3 [K03033]
- PSMD12 (718756): 26S proteasome non-ATPase regulatory subunit 12 [K03035]
- PSMD11 (717953): 26S proteasome non-ATPase regulatory subunit 11 [K03036]
- PSMD6 (698601): 26S proteasome non-ATPase regulatory subunit 6 [K03037]
- PSMD7 (705581): 26S proteasome non-ATPase regulatory subunit 7 [K03038]
- PSMD13 (696966): 26S proteasome non-ATPase regulatory subunit 13 [K03039]
- PSMC2 (722117): 26S proteasome regulatory subunit 7 [K03061]
- PSMC1 (697799): proteasome (prosome, macropain) 26S subunit, ATPase, 1 [K03062]
- PSMC4 (699847): 26S protease regulatory subunit 6B [K03063]
- 693577: 26S proteasome regulatory subunit T4 [K03064]
- PSMC6 (710822): 26S proteasome regulatory subunit 10B isoform X2 [K03064]
- PSMC3 (713356): 26S proteasome regulatory subunit 6A [K03065]
- PSMC5 (717437): 26S protease regulatory subunit 8 [K03066]
- TBP (696258): TATA-box-binding protein [K03120]
- TBPL2 (697371): TATA box-binding protein-like protein 2 [K03120]
- TBPL1 (713262): TATA box-binding protein-like protein 1 [K03120]
- GTF2B (694770): transcription initiation factor IIB [K03124]
- TRAF2 (708391): TNF receptor-associated factor 2 [K03173; EC 2.3.2.27]
- CACNA1A (718291): voltage-dependent P/Q-type calcium channel subunit alpha-1A isoform X5 [K04344]
- MAP3K5 (711382): mitogen-activated protein kinase kinase kinase 5 isoform X1 [K04426; EC 2.7.11.25]
- MAPK10 (699736): mitogen-activated protein kinase 10 isoform 1 [K04440; EC 2.7.11.24]
- MAPK8 (711115): mitogen-activated protein kinase 8 isoform X1 [K04440; EC 2.7.11.24]
- MAPK9 (715782): mitogen-activated protein kinase 9 isoform X2 [K04440; EC 2.7.11.24]
- AKT1 (697747): RAC-alpha serine/threonine-protein kinase [K04456; EC 2.7.11.1]
- AKT2 (700591): RAC-beta serine/threonine-protein kinase [K04456; EC 2.7.11.1]
- AKT3 (714717): RAC-gamma serine/threonine-protein kinase [K04456; EC 2.7.11.1]
- GRM1 (698736): metabotropic glutamate receptor 1 precursor [K04603]
- GNAQ (705680): guanine nucleotide-binding protein G(q) subunit alpha [K04634]
- SP1 (702710): transcription factor Sp1 [K04684]
- KCNC3 (719568): potassium voltage-gated channel Shaw-related subfamily C member 3 [K04889]
- KCND3 (641437): potassium voltage-gated channel Shal-related subfamily D member 3 [K04893]
- ITPR1 (703669): inositol 1,4,5-trisphosphate receptor type 1 isoform X1 [K04958]
- ITPR2 (708714): inositol 1,4,5-trisphosphate receptor type 2 isoform X1 [K04959]
- ITPR3 (718040): inositol 1,4,5-trisphosphate receptor type 3 isoform X1 [K04960]
- RYR1 (693612): ryanodine receptor 1 isoform X1 [K04961]
- TRPC3 (707586): transient receptor potential cation channel subfamily C member 3 [K04966]
- GRIA1 (714117): glutamate receptor 1 precursor [K05197]
- GRIA2 (574344): glutamate receptor 2 isoform 1 precursor [K05198]
- GRIA3 (698396): glutamate receptor 3 isoform X1 [K05199]
- GRIN1 (574380): glutamate receptor ionotropic, NMDA 1 isoform X1 [K05208]
- GRIN2A (100429880): glutamate receptor ionotropic, NMDA 2A isoform X1 [K05209]
- GRIN2B (698571): glutamate receptor ionotropic, NMDA 2B isoform X1 [K05210]
- GRIN2C (699216): glutamate receptor ionotropic, NMDA 2C isoform X1 [K05211]
- GRIN2D (717945): glutamate receptor ionotropic, NMDA 2D [K05212]
- GRIN3A (716892): glutamate receptor ionotropic, NMDA 3A [K05213]
- GRIN3B (721155): glutamate receptor ionotropic, NMDA 3B [K05214]
- SLC1A6 (719023): excitatory amino acid transporter 4 isoform X1 [K05617]
- ATP2A3 (707768): sarcoplasmic/endoplasmic reticulum calcium ATPase 3 isoform X3 [K05853; EC 7.2.2.10]
- ATP2A1 (708058): sarcoplasmic/endoplasmic reticulum calcium ATPase 1 isoform X1 [K05853; EC 7.2.2.10]
- ATP2A2 (710702): sarcoplasmic/endoplasmic reticulum calcium ATPase 2 isoform X3 [K05853; EC 7.2.2.10]
- PLCB2 (701951): 1-phosphatidylinositol 4,5-bisphosphate phosphodiesterase beta-2 [K05858; EC 3.1.4.11]
- PLCB3 (717764): 1-phosphatidylinositol 4,5-bisphosphate phosphodiesterase beta-3 [K05858; EC 3.1.4.11]
- PLCB1 (718387): 1-phosphatidylinositol 4,5-bisphosphate phosphodiesterase beta-1 [K05858; EC 3.1.4.11]
- PLCB4 (718418): 1-phosphatidylinositol 4,5-bisphosphate phosphodiesterase beta-4 isoform X3 [K05858; EC 3.1.4.11]
- VDAC1 (710045): voltage-dependent anion-selective channel protein 1 [K05862]
- SLC25A5 (693502): ADP/ATP translocase 2 [K05863]
- SLC25A4 (695102): ADP/ATP translocase 1 [K05863]
- SLC25A31 (710042): ADP/ATP translocase 4 [K05863]
- 719811: ADP/ATP translocase 3 [K05863]
- RBPJ (694601): recombining binding protein suppressor of hairless [K06053]
- RBPJL (717625): recombining binding protein suppressor of hairless-like protein [K06053]
- RELN (696372): reelin isoform X3 [K06249; EC 3.4.21.-]
- ADRM1 (699928): proteasomal ubiquitin receptor ADRM1 [K06691]
- PSMD9 (701174): 26S proteasome non-ATPase regulatory subunit 9 isoform X1 [K06693]
- MTOR (106992736): serine/threonine-protein kinase mTOR [K07203; EC 2.7.11.1]
- NFYA (719697): nuclear transcription factor Y subunit alpha [K08064]
- ULK2 (710708): serine/threonine-protein kinase ULK2 isoform X1 [K08269; EC 2.7.11.1]
- ATG13 (714322): autophagy-related protein 13 isoform X8 [K08331]
- PIK3R4 (718012): phosphoinositide 3-kinase regulatory subunit 4 [K08333; EC 2.7.11.1]
- BECN1 (711649): Beclin-1 [K08334]
- BECN2 (715431): beclin-2 [K08334]
- RORA (704014): nuclear receptor ROR-alpha isoform X2 [K08532]
- CYCS (100425223): cytochrome c [K08738]
- 106995399: cytochrome c [K08738]
- 698225: cytochrome c [K08738]
- 699951: cytochrome c [K08738]
- 701246: cytochrome c [K08738]
- 702488: cytochrome c [K08738]
- 705449: cytochrome c [K08738]
- 711309: cytochrome c [K08738]
- 712148: cytochrome c [K08738]
- 716056: cytochrome c [K08738]
- ERN1 (717751): serine/threonine-protein kinase/endoribonuclease IRE1 isoform X1 [K08852; EC 2.7.11.1, 3.1.26.-]
- AFG3L2 (114673744): AFG3-like protein 2 isoform X1 [K08956; EC 3.4.24.-]
- AFG3L1 (715685): LOW QUALITY PROTEIN: AFG3-like protein 1 [K08956; EC 3.4.24.-]
- XBP1 (713863): X-box-binding protein 1 isoform XBP1(U) [K09027]
- MYOD1 (696222): myoblast determination protein 1 [K09064]
- PPIF (574137): peptidyl-prolyl cis-trans isomerase F, mitochondrial [K09565; EC 5.2.1.8]
- SEM1 (698349): 26S proteasome complex subunit SEM1 [K10881]
- KAT5 (715880): histone acetyltransferase KAT5 isoform X1 [K11304; EC 2.3.1.48]
- 114674839: ataxin-3-like protein [K11863; EC 3.4.22.-]
- 711119: ataxin-3-like protein [K11863; EC 3.4.22.-]
- ATXN3 (720515): ataxin-3 isoform X1 [K11863; EC 3.4.22.-]
- NOP56 (718202): nucleolar protein 56 [K14564]
- VDAC2 (704257): voltage-dependent anion-selective channel protein 2 [K15040]
- VDAC3 (705116): voltage-dependent anion-selective channel protein 3 isoform X1 [K15041]
- PDYN (716341): proenkephalin-B precursor [K15840]
- OPA1 (698540): dynamin-like 120 kDa protein, mitochondrial isoform X2 [K17079; EC 3.6.5.5]
- RB1CC1 (710330): RB1-inducible coiled-coil protein 1 [K17589]
- TWNK (710958): twinkle protein, mitochondrial [K17680; EC 5.6.2.3]
- ATG14 (697252): beclin 1-associated autophagy-related key regulator [K17889]
- ATG2B (712467): autophagy-related protein 2 homolog B isoform X1 [K17906]
- ATG2A (717290): autophagy-related protein 2 homolog A isoform X5 [K17906]
- WIPI2 (702966): WD repeat domain phosphoinositide-interacting protein 2 isoform X1 [K17908]
- WIPI1 (718945): WD repeat domain phosphoinositide-interacting protein 1 isoform X1 [K17908]
- PUM2 (701782): pumilio RNA-binding family [K17943]
- PUM1 (704848): pumilio RNA-binding family [K17943]
- AMBRA1 (714434): activating molecule in BECN1-regulated autophagy protein 1 isoform X1 [K17985]
- ATXN10 (713805): ataxin-10 [K19323]
- BEAN1 (695259): protein BEAN1 [K19324]
- PRKCB (701195): protein kinase C beta type [K19662; EC 2.7.11.13]
- PRKCG (720263): protein kinase C gamma type [K19663; EC 2.7.11.13]
- ATG101 (696954): autophagy-related protein 101 [K19730]
- VLDLR (574284): very low-density lipoprotein receptor [K20053]
- DAB1 (716200): disabled homolog 1 [K20054]
- CIC (707463): protein capicua homolog isoform X1 [K20225]
- MCU (708334): calcium uniporter protein, mitochondrial isoform X1 [K20858]
- NRBF2 (697756): nuclear receptor-binding factor 2 [K21246]
- ULK1 (709746): serine/threonine-protein kinase ULK1 isoform X1 [K21357; EC 2.7.11.1]
- OMA1 (716294): metalloendopeptidase OMA1, mitochondrial isoform X1 [K23010; EC 3.4.24.-]
- ATXN1 (702975): ataxin-1 [K23616]
- ATXN1L (709805): ataxin-1-like [K23616]
- ATXN2L (708359): ataxin-2-like protein isoform X1 [K23625]
- ATXN2 (710742): ataxin-2 isoform X20 [K23625]
- FGF14 (701077): fibroblast growth factor 14 isoform X1 [K23920]
- SPTBN2 (713419): spectrin beta chain, non-erythrocytic 2 isoform X1 [K23932]
